Organism: Chlamydomonas reinhardtii
Source: MapMan bin assignment (MapMan 3, JGI v5.5)

Genes assigned to this bin (3):
- CHLRE_16g689647v5 (uncharacterized protein)
- CHLRE_02g141050v5 (uncharacterized protein)
- CHLRE_04g214250v5 (uncharacterized protein)

MapMan bin: "development > unspecified;micro RNA, natural antisense etc;protein > synthesis > initiation;RNA > regulation of transcription > argonaute transcription factor family"
Parent bin: "development > unspecified;micro RNA, natural antisense etc;protein > synthesis > initiation;RNA > regulation of transcription
